RNA processing > RNA modification > pseudouridylation > dual-specificity tRNA/rRNA pseudouridine synthase (RluA)
Brachypodium distachyon, MapMan bin assignment (PLAZA 5.0)

Identifier: 16.5.3.4
Parent bin: RNA processing > RNA modification > pseudouridylation

Genes assigned to this bin (6):
- LOC100821438 (RNA pseudouridine synthase 4, mitochondrial)
- LOC100824777 (RNA pseudouridine synthase 2, chloroplastic)
- LOC100828441 (RNA pseudouridine synthase 1)
- LOC100830962 (RNA pseudouridine synthase 7)
- LOC100842617 (RNA pseudouridine synthase 5)
- LOC100846929 (RNA pseudouridine synthase 3, mitochondrial)
